A KEGG organism pathway
Organism: Parabacteroides vesiculifaciens ASD2025
Derived from the reference map by orthology, which does not show that the pathway is active here.
Only part of this genome's gene assignments is listed here.

Reactions
  Phenylpyruvate <=> L-Phenylalanine. L-Phenylalanine + 2-Oxoglutarate <=> Phenylpyruvate + L-Glutamate (R00694, EC 2.6.1.9). Catalysed by histidinol-phosphate aminotransferase: hisC (ACPYIV_05850).

The pathway described above: Phenylalanine metabolism - Parabacteroides vesiculifaciens ASD2025
KEGG pathway pves00360
Class: Metabolism > Amino acid metabolism
